Organism: Medicago truncatula
Source: MapMan bin assignment (PLAZA 5.0)

CDP-ethanolamine pathway (7):
Medtr3g009730, Medtr2g054370, Medtr6g018970, Medtr1g099020, Medtr2g008120, Medtr8g101470, Medtr7g074620

Extramitochondrial phosphatidylserine decarboxylation pathway (1):
Medtr2g008190

Mitochondrial phosphatidylserine decarboxylation pathway (9):
Medtr1g058050, Medtr2g017985, Medtr2g098170, Medtr3g005050, Medtr3g104730, Medtr5g012880, Medtr5g088780, Medtr8g091480, Medtr8g096810

Acyltransferase (3):
Medtr1g022005, Medtr7g104580, Medtr8g033180

MapMan bin: Lipid metabolism > glycerolipid biosynthesis > phosphatidylethanolamine
Identifier: 5.2.4
Parent bin: Lipid metabolism > glycerolipid biosynthesis
Child terms with annotated genes: Lipid metabolism > glycerolipid biosynthesis > phosphatidylethanolamine > CDP-ethanolamine pathway (7); Lipid metabolism > glycerolipid biosynthesis > phosphatidylethanolamine > extramitochondrial phosphatidylserine decarboxylation pathway (1); Lipid metabolism > glycerolipid biosynthesis > phosphatidylethanolamine > mitochondrial phosphatidylserine decarboxylation pathway (9); Lipid metabolism > glycerolipid biosynthesis > phosphatidylethanolamine > lyso-phosphatidylethanolamine acyltransferase (LPEAT) (3)
